Drought escape (DE) via ABA-independent pathway

Organism: Eucalyptus grandis
Source: Plant Reactome R-EGR-9928946

Inferred computationally, by protein orthology, from the curated rice pathway; names of forms and residue numbers follow that pathway's proteins.

Part of: Mild drought

Steps (the source gives no order; links and order are inferred where one step's product is used by another):

Step 1. Expression of MADS50 (ABA-independent)
Outputs: Homologues of MADS50
Compartment: nucleoplasm
Activators (+): Mild drought [cytosol]
Where:
  Homologues of MADS50 = any of LOC104446844, EUGRSUZ_I02048, LOC104429295, EUGRSUZ_L01183
Leads to: step 2

Step 2. Expression of Hd1 (ABA-independent)
Outputs: Homologues of Hd1
Compartment: nucleoplasm
Negative regulators: Homologues of MADS50
Where:
  Homologues of Hd1 = any of LOC104427772, LOC104419471

Genes (6): EUGRSUZ_I02048, EUGRSUZ_L01183, LOC104419471, LOC104427772, LOC104429295, LOC104446844